Protein biosynthesis > ribosome biogenesis > large ribosomal subunit (LSU) > LSU proteome > component RPL36a
Triticum aestivum, MapMan bin assignment (PLAZA 5.0)

Identifier: 17.1.2.1.38
Parent bin: Protein biosynthesis > ribosome biogenesis > large ribosomal subunit (LSU) > LSU proteome

Genes assigned to this bin (11):
- LOC123044656 (60S ribosomal protein L36a)
- LOC123052533 (60S ribosomal protein L36a)
- LOC123104543 (60S ribosomal protein L36a)
- LOC123105270 (60S ribosomal protein L36a)
- LOC123113525 (60S ribosomal protein L36a)
- LOC123122301 (60S ribosomal protein L36a)
- LOC123123063 (60S ribosomal protein L36a)
- LOC123149015 (60S ribosomal protein L36a)
- LOC123149016 (60S ribosomal protein L36a)
- LOC123165071 (60S ribosomal protein L36a)
- TraesCS5B03G0809500
